lipoate biosynthesis and incorporation (yeast) in Undaria pinnatifida
Subsystem of phaeogem Undaria pinnatifida, a genome-scale metabolic model of Undaria pinnatifida. It holds 4 reactions and 20 genes.

1. octanoyl:GcvH transferase (RXN-13037)
   an octanoyl-[acp] + [glycine cleavage system lipoyl-carrier protein]-L-lysine -> a [glycine-cleavage complex H protein] N6-octanoyl-L-lysine + a soluble [acyl-carrier protein] + H+  (cytosol)
   Genes: (UNPIN0410CG0080) or (UNPIN0227CG0060 and UNPIN0227CG0070) or (UNPIN0362CG0140)

2. RXN-14950
   2 S-adenosyl-L-methionine + a [glycine-cleavage complex H protein] N6-octanoyl-L-lysine + 2 a sulfurated + 2 a reduced [2Fe-2S] ferredoxin -> a [glycine-cleavage complex H protein] N6-[(R)-lipoyl]-L-lysine + 2 L-methionine + 2 5'-deoxyadenosine + 2 an unsulfurated + 2 an oxidized [2Fe-2S] ferredoxin  (cytosol)
   Genes: (UNPIN0284CG0160) or (UNPIN0357CG0010) or (UNPIN0002CG0550) or (UNPIN1160CG0010 and UNPIN2472CG0010) or (UNPIN0369CG0090) or (UNPIN0010CG0690) or (UNPIN1651CG0030 and UNPIN1848CG0040) or (UNPIN0114CG0170 and UNPIN0003CG0410 and UNPIN0114CG0190) or (UNPIN0357CG0010 and UNPIN1620CG0030) or (UNPIN0252CG0120 and UNPIN0002CG0550) or (UNPIN1848CG0050) or (UNPIN0114CG0180) or (UNPIN0114CG0170) or (UNPIN0252CG0120) or (UNPIN0114CG0190) or (UNPIN0114CG0170 and UNPIN0003CG0410 and UNPIN0114CG0190 and UNPIN0114CG0180) or (UNPIN0410CG0080) or (UNPIN1848CG0050 and UNPIN1651CG0030 and UNPIN1848CG0040)

3. RXN-14957
   2 S-adenosyl-L-methionine + a [pyruvate dehydrogenase E2 protein] N6-octanoyl-L-lysine + 2 a sulfurated + 2 a reduced [2Fe-2S] ferredoxin -> a [pyruvate dehydrogenase E2 protein] N6-lipoyl-L-lysine + 2 L-methionine + 2 5'-deoxyadenosine + 2 an unsulfurated + 2 an oxidized [2Fe-2S] ferredoxin  (cytosol)
   Genes: (UNPIN0357CG0010 and UNPIN1620CG0030) or (UNPIN1160CG0010 and UNPIN2472CG0010) or (UNPIN0369CG0090) or (UNPIN0284CG0160) or (UNPIN0114CG0170 and UNPIN0003CG0410 and UNPIN0114CG0190) or (UNPIN1651CG0030 and UNPIN1848CG0040) or (UNPIN0114CG0170) or (UNPIN0357CG0010) or (UNPIN0252CG0120) or (UNPIN0114CG0190) or (UNPIN0010CG0690) or (UNPIN0002CG0550) or (UNPIN0114CG0170 and UNPIN0003CG0410 and UNPIN0114CG0190 and UNPIN0114CG0180) or (UNPIN1848CG0050) or (UNPIN0410CG0080) or (UNPIN0114CG0180) or (UNPIN1848CG0050 and UNPIN1651CG0030 and UNPIN1848CG0040) or (UNPIN0252CG0120 and UNPIN0002CG0550)

4. RXN-14959
   2 S-adenosyl-L-methionine + a [2-oxoglutarate-dehydrogenase E2 protein] N6-octanoyl-L-lysine + 2 a sulfurated + 2 a reduced [2Fe-2S] ferredoxin -> a [2-oxoglutarate dehydrogenase E2 protein] N6-lipoyl-L-lysine + 2 L-methionine + 2 5'-deoxyadenosine + 2 an unsulfurated + 2 an oxidized [2Fe-2S] ferredoxin  (cytosol)
   Genes: (UNPIN0284CG0160) or (UNPIN0357CG0010) or (UNPIN0114CG0170 and UNPIN0003CG0410 and UNPIN0114CG0190) or (UNPIN1160CG0010 and UNPIN2472CG0010) or (UNPIN0002CG0550) or (UNPIN1651CG0030 and UNPIN1848CG0040) or (UNPIN0369CG0090) or (UNPIN0114CG0170 and UNPIN0003CG0410 and UNPIN0114CG0190 and UNPIN0114CG0180) or (UNPIN0357CG0010 and UNPIN1620CG0030) or (UNPIN1848CG0050) or (UNPIN0010CG0690) or (UNPIN0252CG0120) or (UNPIN0114CG0190) or (UNPIN0410CG0080) or (UNPIN0114CG0180) or (UNPIN1848CG0050 and UNPIN1651CG0030 and UNPIN1848CG0040) or (UNPIN0252CG0120 and UNPIN0002CG0550) or (UNPIN0114CG0170)